A KEGG organism pathway
Organism: Methanomethylophilus alvi (Prokaryotes > Archaea > Thermoplasmatota > Methanomethylophilus)
Genes are placed on KEGG's reference pathway by orthology. The organism may not use every step.

[Reactions]
- D-Ribulose 5-phosphate <=> D-Xylulose 5-phosphate (R01529, EC 5.1.3.1). Catalysed by ribulose-phosphate 3-epimerase: MMALV_04660.
- D-Ribulose 1-phosphate <=> Glycerone phosphate + Glycolaldehyde (R12696, EC 4.1.2.17). Catalysed by L-fuculose-phosphate aldolase: MMALV_02300.
- D-Ribitol 5-phosphate <=> CDP-ribitol. CTP + D-Ribitol 5-phosphate <=> Diphosphate + CDP-ribitol (R02921, EC 2.7.7.40). Catalysed by D-ribitol-5-phosphate cytidylyltransferase: MMALV_00830.

The pathway described above: Pentose and glucuronate interconversions - Methanomethylophilus alvi
KEGG pathway max00040
Class: Metabolism > Carbohydrate metabolism
